One subsystem of EMBL GEMs Mesoplasma syrphidae ATCC 51578, a genome-scale metabolic model of Mesoplasma syrphidae ATCC 51578: 3 reactions and 2 genes.
The model file names no subsystems; reactions are grouped by the subsystem or pathway that their identifiers have in BiGG, VMH, KEGG or MetaCyc, so a group may be only a fragment of its pathway.

1. Nicotinate-mononucleotide adenylyltransferase, EC 6.3.5.1
   ATP + Deamino-NAD+ + L-Glutamine + H2O → AMP + L-Glutamate + H+ + NAD+ + Diphosphate  (cytosol)
   Genes: WP_027048011.1

2. Nicotinamide ribonucleotide phosphohydrolase, EC 3.1.3.5
   H2O + NMN → Phosphate + N Ribosylnicotinamide C11H15N2O5  (cytosol)

3. Purine nucleoside phosphorylase, EC 2.4.2.1
   Phosphate + N Ribosylnicotinamide C11H15N2O5 ⇌ H+ + Nicotinamide + Alpha-D-Ribose 1-phosphate  (cytosol)
   Genes: WP_027048234.1

Subsystem: NAD Metabolism